# Arginine biosynthesis - Haloplanus aerogenes
KEGG pathway haer00220
Organism: Haloplanus aerogenes (Prokaryotes > Archaea > Methanobacteriota > Haloplanus)
The steps and any description are KEGG's general ones. This genome's genes are matched to them by orthology.
Class: Metabolism > Amino acid metabolism

Ornithine biosynthesis, mediated by LysW, glutamate => ornithine (module M00763, complete in this genome):
1. L-Glutamate => LysW-L-glutamate. L-Glutamate + alpha-Aminoadipate carrier protein LysW + ATP <=> LysW-L-glutamate + ADP + Orthophosphate (R10929, EC 6.3.2.60). Catalysed by glutamate---[amino group carrier protein] ligase: lysX (DU502_01270).
2. LysW-L-glutamate => LysW-L-glutamyl 5-phosphate. LysW-L-glutamate + ATP <=> LysW-L-glutamyl 5-phosphate + ADP (R10930, EC 2.7.2.19). Catalysed by [amino group carrier protein]-L-2-aminoadipate/L-glutamate 6-kinase: DU502_01260.
3. LysW-L-glutamyl 5-phosphate => LysW-L-glutamate 5-semialdehyde. LysW-L-glutamyl 5-phosphate + NADPH + H+ <=> LysW-L-glutamate 5-semialdehyde + NADP+ + Orthophosphate (R10931, EC 1.2.1.106). Catalysed by [amino group carrier protein]-6-phospho-L-2-aminoadipate/5-phospho-L-glutamate reductase: DU502_01265.
4. LysW-L-glutamate 5-semialdehyde => LysW-L-ornithine. LysW-L-glutamate 5-semialdehyde + L-Glutamate <=> LysW-L-ornithine + 2-Oxoglutarate (R10932, EC 2.6.1.-). Catalysed by [amino-group carrier protein]-gamma-(L-lysyl/L-ornithyl)-L-glutamate aminotransferase: DU502_01255.
5. LysW-L-ornithine => L-Ornithine. LysW-L-ornithine + H2O <=> L-Ornithine + alpha-Aminoadipate carrier protein LysW (R10933, EC 3.5.1.132). Catalysed by [amino group carrier protein]-lysine/ornithine hydrolase: DU502_01250.

Arginine biosynthesis, ornithine => arginine (module M00844, complete in this genome):
1. Carbamoyl phosphate + L-Ornithine => L-Citrulline. Carbamoyl phosphate + L-Ornithine <=> Orthophosphate + L-Citrulline (R01398, EC 2.1.3.3). Catalysed by ornithine carbamoyltransferase: argF (DU502_01245).
2. L-Citrulline + L-Aspartate => N-(L-Arginino)succinate. ATP + L-Citrulline + L-Aspartate <=> AMP + Diphosphate + N-(L-Arginino)succinate (R01954, EC 6.3.4.5). Catalysed by argininosuccinate synthase: DU502_01275.
3. N-(L-Arginino)succinate => L-Arginine + Fumarate. N-(L-Arginino)succinate <=> Fumarate + L-Arginine (R01086, EC 4.3.2.1). Catalysed by argininosuccinate lyase: argH (DU502_08875).

Ornithine-ammonia cycle (module M00978, partly present):
1. Ammonia => L-Glutamine. ATP + L-Glutamate + Ammonia <=> ADP + Orthophosphate + L-Glutamine (R00253, EC 6.3.1.2). Catalysed by glutamine synthetase: DU502_00325, glnA (DU502_17675).
2. L-Glutamine => Carbamoyl phosphate. 2 ATP + L-Glutamine + HCO3- + H2O <=> 2 ADP + Orthophosphate + L-Glutamate + Carbamoyl phosphate (R00575, EC 6.3.5.5). Catalysed by carbamoyl-phosphate synthase large subunit: DU502_14570; carbamoyl-phosphate synthase small subunit: DU502_15285.
3. Carbamoyl phosphate => L-Citrulline. Reaction R01398 (argF), as in step 1 of module M00844.
4. L-Citrulline => N-(L-Arginino)succinate. Reaction R01954 (DU502_01275), as in step 2 of module M00844.
5. N-(L-Arginino)succinate => L-Arginine. Reaction R01086 (argH), as in step 3 of module M00844.
6. L-Arginine => CO2 + Ammonia. Reaction R13308. No gene is listed for this step.

Further reactions:
- N-Acetyl-L-citrulline => L-Citrulline. N-Acetyl-L-citrulline + H2O <=> Acetate + L-Citrulline (R09107, EC 3.5.1.16). Catalysed by acetylornithine deacetylase: DU502_16505.
- N-Acetylornithine => L-Ornithine. N-Acetylornithine + H2O <=> Acetate + L-Ornithine (R00669, EC 3.5.1.16). Catalysed by acetylornithine deacetylase: DU502_16505.
- L-Arginine => L-Ornithine + Urea. L-Arginine + H2O <=> L-Ornithine + Urea (R00551, EC 3.5.3.1). Catalysed by arginase: rocF (DU502_10810).
- L-Glutamate <=> Ammonia. L-Glutamate + NAD+ + H2O <=> 2-Oxoglutarate + Ammonia + NADH + H+ (R00243, EC 1.4.1.3). Catalysed by glutamate dehydrogenase (NAD(P)+): DU502_10035.
- Ammonia <=> Carbamoyl phosphate. ATP + Ammonia + HCO3- <=> ADP + Carbamoyl phosphate + H2O (R00150, EC 2.7.2.2). Catalysed by carbamate kinase: arcC (DU502_14765).
- L-Glutamate <=> Ammonia. L-Glutamate + NADP+ + H2O <=> 2-Oxoglutarate + Ammonia + NADPH + H+ (R00248, EC 1.4.1.3). Catalysed by glutamate dehydrogenase (NAD(P)+): DU502_10035.
- L-Glutamine => Ammonia. L-Glutamine + H2O <=> L-Glutamate + Ammonia (R00256, EC 3.5.1.2, 6.3.5.5). Catalysed by carbamoyl-phosphate synthase large subunit: DU502_14570; carbamoyl-phosphate synthase small subunit: DU502_15285; phosphoribosylformylglycinamidine synthase subunit PurQ / glutaminase: purQ (DU502_03035).
- 2-Oxoglutarate => L-Glutamate. L-Aspartate + 2-Oxoglutarate <=> Oxaloacetate + L-Glutamate (R00355, EC 2.6.1.1). Catalysed by aspartate aminotransferase: DU502_08295, DU502_09485, DU502_06840, DU502_04760.

Other genes on the map:
- lysW (DU502_12485): lysine biosynthesis protein LysW [K05826]

Modules complete in this genome:
- Ornithine biosynthesis, mediated by LysW, glutamate => ornithine (M00763)
- Arginine biosynthesis, ornithine => arginine (M00844)
